Organism: Oryza punctata
Source: PlantRegMap
Method: promoter scan with the factor's binding motif, no further support

Genes with the motif in their promoter (368):
EPlOPUG00000000026, EPlOPUG00000000072, EPlOPUG00000000157, EPlOPUG00000000181, EPlOPUG00000000209, EPlOPUG00000000402, EPlOPUG00000000568, EPlOPUG00000000635, EPlOPUG00000000759, EPlOPUG00000000911, EPlOPUG00000001003, EPlOPUG00000001007, EPlOPUG00000001070, EPlOPUG00000001110, EPlOPUG00000001123, EPlOPUG00000001193, EPlOPUG00000001234, EPlOPUG00000001251, EPlOPUG00000001350, EPlOPUG00000001449, EPlOPUG00000001691, EPlOPUG00000001861, EPlOPUG00000001893, EPlOPUG00000001895, EPlOPUG00000001919,
EPlOPUG00000001921, EPlOPUG00000001924, EPlOPUG00000002023, EPlOPUG00000002079, EPlOPUG00000002080, EPlOPUG00000002231, EPlOPUG00000002285, EPlOPUG00000002580, EPlOPUG00000002809, EPlOPUG00000002812, EPlOPUG00000002813, EPlOPUG00000002925, EPlOPUG00000002936, EPlOPUG00000002993, EPlOPUG00000003154, EPlOPUG00000003893, EPlOPUG00000004587, EPlOPUG00000004933, EPlOPUG00000004979, EPlOPUG00000005027, KATNA1, OPUNC01G00650, OPUNC01G02410, OPUNC01G05710, OPUNC01G07100,
OPUNC01G07570, OPUNC01G10900, OPUNC01G11260, OPUNC01G11330, OPUNC01G15310, OPUNC01G15470, OPUNC01G18150, OPUNC01G19880, OPUNC01G20100, OPUNC01G23920, OPUNC01G24160, OPUNC01G25860, OPUNC01G28600, OPUNC01G30110, OPUNC01G30520, OPUNC01G30870, OPUNC01G31560, OPUNC01G34490, OPUNC01G34610, OPUNC01G36400, OPUNC01G37020, OPUNC01G38110, OPUNC01G38140, OPUNC01G38780, OPUNC01G38880,
OPUNC01G38940, OPUNC01G39020, OPUNC01G40020, OPUNC01G41820, OPUNC01G42150, OPUNC01G42530, OPUNC01G42560, OPUNC01G42600, OPUNC01G42710, OPUNC01G43220, OPUNC01G43720, OPUNC01G44460, OPUNC01G44480, OPUNC02G00170, OPUNC02G00200, OPUNC02G00680, OPUNC02G02910, OPUNC02G03310, OPUNC02G03610, OPUNC02G03670, OPUNC02G05250, OPUNC02G06240, OPUNC02G06710, OPUNC02G09900, OPUNC02G10260,
OPUNC02G10970, OPUNC02G11300, OPUNC02G11940, OPUNC02G14690, OPUNC02G15060, OPUNC02G17250, OPUNC02G17630, OPUNC02G19790, OPUNC02G20320, OPUNC02G21270, OPUNC02G21600, OPUNC02G22190, OPUNC02G26180, OPUNC02G26540, OPUNC02G26550, OPUNC02G26630, OPUNC02G26690, OPUNC02G29540, OPUNC02G31890, OPUNC02G31960, OPUNC02G32150, OPUNC02G33880, OPUNC02G34020, OPUNC03G02020, OPUNC03G02790,
OPUNC03G05070, OPUNC03G05480, OPUNC03G07540, OPUNC03G07850, OPUNC03G07870, OPUNC03G08850, OPUNC03G10730, OPUNC03G11270, OPUNC03G11570, OPUNC03G12800, OPUNC03G17050, OPUNC03G20100, OPUNC03G21400, OPUNC03G21530, OPUNC03G23130, OPUNC03G28240, OPUNC03G28700, OPUNC03G28710, OPUNC03G28890, OPUNC03G29000, OPUNC03G31060, OPUNC03G31920, OPUNC03G32040, OPUNC03G36450, OPUNC03G37430,
OPUNC03G37730, OPUNC03G38580, OPUNC04G00200, OPUNC04G00520, OPUNC04G00540, OPUNC04G01180, OPUNC04G02800, OPUNC04G02870, OPUNC04G02900, OPUNC04G04230, OPUNC04G05040, OPUNC04G05820, OPUNC04G06730, OPUNC04G06740, OPUNC04G09660, OPUNC04G10210, OPUNC04G10510, OPUNC04G14950, OPUNC04G15410, OPUNC04G15630, OPUNC04G16210, OPUNC04G19180, OPUNC04G19410, OPUNC04G21530, OPUNC04G22380,
OPUNC04G27720, OPUNC05G00090, OPUNC05G00110, OPUNC05G00240, OPUNC05G03620, OPUNC05G09480, OPUNC05G09710, OPUNC05G12090, OPUNC05G12540, OPUNC05G14260, OPUNC05G14420, OPUNC05G14450, OPUNC05G16120, OPUNC05G16160, OPUNC05G17740, OPUNC05G18600, OPUNC05G23110, OPUNC05G23230, OPUNC05G23270, OPUNC05G23810, OPUNC05G25230, OPUNC06G00440, OPUNC06G01860, OPUNC06G02010, OPUNC06G04570,
OPUNC06G06480, OPUNC06G08690, OPUNC06G08990, OPUNC06G09130, OPUNC06G10320, OPUNC06G10590, OPUNC06G13770, OPUNC06G14770, OPUNC06G15500, OPUNC06G16400, OPUNC06G17290, OPUNC06G17560, OPUNC06G19060, OPUNC06G19990, OPUNC06G20800, OPUNC06G21130, OPUNC06G22230, OPUNC06G22320, OPUNC06G23720, OPUNC06G23810, OPUNC06G24390, OPUNC07G00030, OPUNC07G01280, OPUNC07G03800, OPUNC07G07150,
OPUNC07G07300, OPUNC07G07480, OPUNC07G09530, OPUNC07G10100, OPUNC07G10210, OPUNC07G11340, OPUNC07G12150, OPUNC07G13600, OPUNC07G13920, OPUNC07G14410, OPUNC07G14470, OPUNC07G15270, OPUNC07G15860, OPUNC07G15870, OPUNC07G15960, OPUNC07G17160, OPUNC07G21370, OPUNC07G21430, OPUNC07G21560, OPUNC07G21990, OPUNC07G22830, OPUNC07G22880, OPUNC07G22910, OPUNC07G23280, OPUNC07G23530,
OPUNC07G24270, OPUNC07G24600, OPUNC07G25210, OPUNC07G25350, OPUNC08G03380, OPUNC08G05860, OPUNC08G06780, OPUNC08G06790, OPUNC08G07080, OPUNC08G07480, OPUNC08G08360, OPUNC08G09240, OPUNC08G09620, OPUNC08G10050, OPUNC08G10160, OPUNC08G10540, OPUNC08G10980, OPUNC08G12210, OPUNC08G12260, OPUNC08G13100, OPUNC08G14020, OPUNC08G14770, OPUNC08G16580, OPUNC08G17260, OPUNC08G17280,
OPUNC08G17900, OPUNC08G18970, OPUNC08G20680, OPUNC08G20770, OPUNC08G20980, OPUNC09G00350, OPUNC09G00370, OPUNC09G01550, OPUNC09G03370, OPUNC09G04740, OPUNC09G04870, OPUNC09G08590, OPUNC09G09880, OPUNC09G10270, OPUNC09G11340, OPUNC09G11860, OPUNC09G14090, OPUNC09G14700, OPUNC09G15320, OPUNC09G15640, OPUNC09G15760, OPUNC09G16010, OPUNC09G16250, OPUNC09G16980, OPUNC09G17020,
OPUNC10G00910, OPUNC10G01710, OPUNC10G01920, OPUNC10G02780, OPUNC10G03600, OPUNC10G04550, OPUNC10G05090, OPUNC10G05710, OPUNC10G07070, OPUNC10G09410, OPUNC10G11870, OPUNC10G12280, OPUNC10G12530, OPUNC10G13930, OPUNC10G14470, OPUNC10G15110, OPUNC10G17000, OPUNC10G17380, OPUNC10G17560, OPUNC10G17580, OPUNC10G18060, OPUNC11G01210, OPUNC11G04160, OPUNC11G05200, OPUNC11G06320,
OPUNC11G06370, OPUNC11G06830, OPUNC11G08290, OPUNC11G08420, OPUNC11G09110, OPUNC11G10320, OPUNC11G10620, OPUNC11G11940, OPUNC11G13500, OPUNC11G13730, OPUNC11G14270, OPUNC11G15920, OPUNC11G16220, OPUNC11G16350, OPUNC11G16660, OPUNC11G18140, OPUNC11G19900, OPUNC12G02720, OPUNC12G04160, OPUNC12G04870, OPUNC12G05050, OPUNC12G05320, OPUNC12G05840, OPUNC12G06570, OPUNC12G07250,
OPUNC12G07280, OPUNC12G07380, OPUNC12G09360, OPUNC12G09490, OPUNC12G10150, OPUNC12G10190, OPUNC12G10230, OPUNC12G11940, OPUNC12G11950, OPUNC12G12260, OPUNC12G13400, OPUNC12G14280, OPUNC12G14290, OPUNC12G14780, OPUNC12G14990, OPUNC12G15090, OPUNC12G16500, OPUNC12G16910

Regulon: OPUNC05G16800 targets
